MapMan bin: Coenzyme metabolism > NAD/NADP biosynthesis > NAD kinase
Species: Populus trichocarpa
Database: MapMan bin assignment (PLAZA 5.0)
Identifier: 7.9.5
Parent bin: Coenzyme metabolism > NAD/NADP biosynthesis

Genes assigned to this bin (5):
LOC112325737, LOC7465141, LOC7466442, LOC7467376, LOC7469175
